Glutathione metabolism in Azoarcus olearius

Class: Sulfur metabolism. Proteins placed by automatic annotation (unreviewed entries).

Member: glutathione gamma-glutamate hydrolase (EC 3.4.19.13); gamma-glutamyltransferase (EC 2.3.2.2). Genes: ggt (azo1475, A1K5I7)
  glutathione + H2O = L-cysteinylglycine + L-glutamate [RHEA:28807]
  an S-substituted glutathione + H2O = an S-substituted L-cysteinylglycine + L-glutamate [RHEA:59468]
  an N-terminal (5-L-glutamyl)-[peptide] + an alpha-amino acid = 5-L-glutamyl amino acid + an N-terminal L-alpha-aminoacyl-[peptide] [RHEA:23904]
